Pathway: Nitrogen metabolism - Dellaglioa kimchii
KEGG pathway dki00910
Organism: Dellaglioa kimchii (Prokaryotes > Bacteria > Bacilli > Dellaglioa)
Projected from a reference pathway through KEGG orthologs, so not all of it need apply to this organism.
Only part of this genome's gene assignments is listed here.
Class: Metabolism > Energy metabolism

The biological process of the nitrogen cycle is a complex interplay among different microorganisms catalyzing different reactions, where nitrogen is found in various oxidation states ranging from +5 in nitrate to -3 in ammonia. The core nitrogen cycle involves four reduction pathways and two oxidation pathways. Nitrogen fixation is the process of reducing atmospheric molecular nitrogen to ammonia, a biologically useful reduced form incorporated into amino acids and other vital compounds. The ability of fixing atmospheric nitrogen by the nitrogenase enzyme complex is present in restricted prokaryotes (diazotrophs). The other reduction pathways are assimilatory nitrate reduction and dissimilatory nitrate reduction both for conversion to ammonia, and denitrification. Denitrification is a respiration in which nitrate or nitrite is reduced as a terminal electron acceptor under low oxygen or anoxic conditions, producing gaseous nitrogen compounds (N2, NO and N2O) to the atmosphere. The two oxidation pathways are nitrification and anaerobic ammonium oxidation (anammox). Nitrification is the oxidation of ammonia (NH3) with oxygen into nitrite followed by the oxidation of nitrite into nitrate. The first step is performed by ammonia-oxidizing microorganisms (e.g., Nitrosomonas and Nitrosococcus) and the second step by nitrite-oxidizing microorganisms (e.g., Nitrobacter). Anammox is a biochemical process of oxidizing ammonium (NH4+) into dinitrogen gas (N2) using nitrite as an electron acceptor. It occurs in the anammoxosome, a membrane bound compartment inside the cytoplasm, of anammox bacteria (e.g., Planctomycetes).

Reactions:
  Ammonia => L-Glutamine. ATP + L-Glutamate + Ammonia <=> ADP + Orthophosphate + L-Glutamine (R00253, EC 6.3.1.2). Catalysed by glutamine synthetase: glnA (ACE83Q_03005).
